Secondary metabolism > terpenoids > methylerythritol phosphate (MEP) pathway
Arabidopsis thaliana, MapMan bin assignment (PLAZA 5.0)

Identifier: 9.1.2
Parent bin: Secondary metabolism > terpenoids
Child terms with annotated genes: Secondary metabolism > terpenoids > methylerythritol phosphate (MEP) pathway > 1-deoxy-d-xylulose 5-phosphate import (2); Secondary metabolism > terpenoids > methylerythritol phosphate (MEP) pathway > 1-deoxy-D-xylulose 5-phosphate synthase (DXS) (3); Secondary metabolism > terpenoids > methylerythritol phosphate (MEP) pathway > 1-deoxy-D-xylulose 5-phosphate reductase (DXR) (1); Secondary metabolism > terpenoids > methylerythritol phosphate (MEP) pathway > 4-diphosphocytidyl-2-C-methyl-D-erythritol synthase (1); Secondary metabolism > terpenoids > methylerythritol phosphate (MEP) pathway > 4-diphosphocytidyl-2-C-methyl-D-erythritol kinase (1); Secondary metabolism > terpenoids > methylerythritol phosphate (MEP) pathway > 2-C-methyl-D-erythritol 2,4-cyclodiphosphate synthase (1); Secondary metabolism > terpenoids > methylerythritol phosphate (MEP) pathway > 4-hydroxy-3-methylbut-2-enyl diphosphate synthase (1); Secondary metabolism > terpenoids > methylerythritol phosphate (MEP) pathway > 4-hydroxy-3-methylbut-2-enyl diphosphate reductase (1)

Secondary metabolism > terpenoids > methylerythritol phosphate (MEP) pathway > 1-deoxy-d-xylulose 5-phosphate import (2):
- AT5G17630 (Nucleotide/sugar transporter family protein)
- XK-2 (xylulose kinase-2)

Secondary metabolism > terpenoids > methylerythritol phosphate (MEP) pathway > 1-deoxy-D-xylulose 5-phosphate synthase (DXS) (3):
DXPS1, DXPS3, CLA1

Secondary metabolism > terpenoids > methylerythritol phosphate (MEP) pathway > 1-deoxy-D-xylulose 5-phosphate reductase (DXR) (1):
- DXR (1-deoxy-D-xylulose 5-phosphate reductoisomerase)

Secondary metabolism > terpenoids > methylerythritol phosphate (MEP) pathway > 4-diphosphocytidyl-2-C-methyl-D-erythritol synthase (1):
ISPD

Secondary metabolism > terpenoids > methylerythritol phosphate (MEP) pathway > 4-diphosphocytidyl-2-C-methyl-D-erythritol kinase (1):
CDPMEK

Secondary metabolism > terpenoids > methylerythritol phosphate (MEP) pathway > 2-C-methyl-D-erythritol 2,4-cyclodiphosphate synthase (1):
ISPF

Secondary metabolism > terpenoids > methylerythritol phosphate (MEP) pathway > 4-hydroxy-3-methylbut-2-enyl diphosphate synthase (1):
HDS

Secondary metabolism > terpenoids > methylerythritol phosphate (MEP) pathway > 4-hydroxy-3-methylbut-2-enyl diphosphate reductase (1):
- HDR (4-hydroxy-3-methylbut-2-enyl diphosphate reductase)
